# Telluria sp. B2

Carbohydrate-active enzymes of this genome, by CAZy family (locus or protein name [GenBank protein]).
Taxonomy ID: 3450714
Lineage: cellular organisms; Bacteria; Pseudomonadati; Pseudomonadota; Betaproteobacteria; Burkholderiales; Oxalobacteraceae; Telluria group; Telluria; unclassified Telluria
Glycoside Hydrolases (GH) in 28 proteins; GlycosylTransferases (GT) in 66 proteins; Polysaccharide Lyases (PL) in 6 proteins; Carbohydrate Esterases (CE) in 3 proteins; Carbohydrate-Binding Modules (CBM) in 4 proteins

GH1
  ACSUZJ_16555 [XYJ08995.1]
  ACSUZJ_19280 [XYJ09509.1]
  ACSUZJ_11515 [XYJ12580.1]
  ACSUZJ_05020 [XYJ11353.1]
  ACSUZJ_18235 [XYJ09312.1]
GH2
  ACSUZJ_19505 [XYJ09552.1]
  ACSUZJ_00185 [XYJ10433.1]
GH3
  ACSUZJ_19145 (NagZ) [XYJ09484.1]
GH13
  ACSUZJ_05385 [XYJ11422.1]
  ACSUZJ_05350 [XYJ11415.1]
  ACSUZJ_05430 [XYJ11431.1]
  ACSUZJ_05225 [XYJ11390.1]
GH19
  ACSUZJ_04335 [XYJ11224.1]
GH23
  ACSUZJ_04110 [XYJ12696.1]
  ACSUZJ_02335 [XYJ10842.1]
  ACSUZJ_17730 [XYJ12780.1]
GH23+CBM50
  ACSUZJ_16785 [XYJ09039.1]
GH24
  ACSUZJ_01735 [XYJ10725.1]
GH43
  ACSUZJ_11895 [XYJ12653.1]
  ACSUZJ_11925 [XYJ12659.1]
GH73
  ACSUZJ_07475 [XYJ11822.1]
  ACSUZJ_06440 (FlgJ) [XYJ11619.1]
GH102
  ACSUZJ_21960 (MltA) [XYJ10006.1]
GH103
  ACSUZJ_18820 (MltB) [XYJ09424.1]
GH133
  ACSUZJ_05345 [XYJ11414.1]
GT1
  ACSUZJ_05635 [XYJ11470.1]
  ACSUZJ_07550 [XYJ11837.1]
GT2
  ACSUZJ_06230 [XYJ11578.1]
  ACSUZJ_06245 [XYJ11581.1]
  ACSUZJ_07885 [XYJ11901.1]
  ACSUZJ_18465 [XYJ09356.1]
  ACSUZJ_04940 (fragment) [XYJ11337.1]
  ACSUZJ_10040 [XYJ12301.1]
  ACSUZJ_06625 [XYJ11653.1]
  ACSUZJ_04895 [XYJ11328.1]
  ACSUZJ_04870 [XYJ11323.1]
  ACSUZJ_20730 [XYJ09780.1]
  ACSUZJ_09020 [XYJ12117.1]
GT2+GT4
  ACSUZJ_04930 [XYJ11335.1]
GT4
  ACSUZJ_16465 [XYJ08977.1]
  ACSUZJ_18470 [XYJ09357.1]
  ACSUZJ_07875 [XYJ11899.1]
  ACSUZJ_01870 [XYJ10752.1]
  ACSUZJ_13490 [XYJ08426.1]
  ACSUZJ_18440 [XYJ09351.1]
  ACSUZJ_03565 [XYJ11076.1]
  ACSUZJ_17695 [XYJ09213.1]
  ACSUZJ_20575 [XYJ09754.1]
  ACSUZJ_16490 [XYJ08982.1]
  ACSUZJ_01880 [XYJ10754.1]
  ACSUZJ_18450 [XYJ09353.1]
  ACSUZJ_04925 [XYJ11334.1]
  ACSUZJ_16800 (SenB) [XYJ09042.1]
  ACSUZJ_01865 [XYJ10751.1]
  ACSUZJ_04985 [XYJ11346.1]
  ACSUZJ_13330 (fragment) [XYJ08395.1]
  ACSUZJ_06265 [XYJ11585.1]
  ACSUZJ_19500 (fragment) [XYJ09551.1]
  ACSUZJ_07880 [XYJ11900.1]
GT4+GT4
  ACSUZJ_04970 (fragment) [XYJ11343.1]
GT4+GTnc+GT4
  ACSUZJ_04950 [XYJ11339.1]
GT9
  ACSUZJ_04445 (WaaC) [XYJ11242.1]
  ACSUZJ_00170 [XYJ10430.1]
  ACSUZJ_00165 [XYJ10429.1]
GT14
  ACSUZJ_18455 [XYJ09354.1]
GT19
  ACSUZJ_11080 (LpxB) [XYJ12501.1]
GT20
  ACSUZJ_14610 (GgpS) [XYJ08638.1]
GT25
  ACSUZJ_05015 [XYJ11352.1]
GT26
  ACSUZJ_18425 [XYJ09348.1]
GT28
  ACSUZJ_20655 (MurG) [XYJ12805.1]
GT30
  ACSUZJ_04450 (WaaA) [XYJ11243.1]
GT51
  ACSUZJ_04290 (MtgA) [XYJ11216.1]
  ACSUZJ_13270 [XYJ08383.1]
  ACSUZJ_22890 [XYJ10183.1]
  ACSUZJ_17865 (PbpC) [XYJ09243.1]
  ACSUZJ_15175 [XYJ08737.1]
GT83
  ACSUZJ_20735 [XYJ09781.1]
GT84+GH189+GH94
  ACSUZJ_02640 [XYJ10898.1]
GT89
  ACSUZJ_04855 [XYJ11320.1]
GT104
  ACSUZJ_09580 (EarP) [XYJ12220.1]
GT116
  ACSUZJ_06235 (fragment) [XYJ11579.1]
GT119
  ACSUZJ_20660 (FtsW) [XYJ09767.1]
  ACSUZJ_21650 (RodA) [XYJ09958.1]
GT121
  ACSUZJ_05005 [XYJ11350.1]
GTnc
  ACSUZJ_01890 [XYJ10756.1]
  ACSUZJ_01850 [XYJ10748.1]
  ACSUZJ_06250 [XYJ11582.1]
  ACSUZJ_13495 [XYJ08427.1]
  ACSUZJ_00175 [XYJ10431.1]
PL9
  ACSUZJ_19025 [XYJ09461.1]
PL15
  ACSUZJ_18460 [XYJ09355.1]
PLnc
  ACSUZJ_16530 [XYJ08990.1]
  ACSUZJ_10645 [XYJ12418.1]
  ACSUZJ_16535 [XYJ08991.1]
  ACSUZJ_16480 (fragment) [XYJ08980.1]
CE4
  ACSUZJ_11815 (PuuE) [XYJ12637.1]
CE9
  ACSUZJ_19135 (NagA) [XYJ09483.1]
CE11
  ACSUZJ_20595 (LpxC) [XYJ09757.1]
CBM48+GH13
  ACSUZJ_05420 [XYJ11429.1]
CBM50
  ACSUZJ_21540 [XYJ09936.1]
  ACSUZJ_08160 [XYJ11955.1]